Organism: Bacillus solimangrovi. Proteins placed by automatic annotation (unreviewed entries).

Sub-pathway: L-ornithine and urea from L-arginine
Step 1 of 1: arginase (EC 3.5.3.1). Genes: BFG57_15135 (A0A1E5LEW8)
  L-arginine + H2O = urea + L-ornithine [RHEA:20569]

Pathway: urea cycle (nitrogen metabolism) in Bacillus solimangrovi.
